# Protein translocation > mitochondrion > outer mitochondrion membrane TOM translocation system > component Tom7

Organism: Magnolia biondii
Source: MapMan bin assignment (PLAZA 5.0)

Genes assigned to this bin (3):
- MBI11_g11974_MAGBIO
- MBI13_g31565_MAGBIO
- MBI16_g37211_MAGBIO

Identifier: 23.2.1.3
Parent bin: Protein translocation > mitochondrion > outer mitochondrion membrane TOM translocation system
